# Biotin metabolism - Paracoccus kondratievae
KEGG pathway pkd00780
Organism: Paracoccus kondratievae (Prokaryotes > Bacteria > Alphaproteobacteria > Paracoccus)
Projected from a reference pathway through KEGG orthologs, so not all of it need apply to this organism.
Class: Metabolism > Metabolism of cofactors and vitamins

Biotin (vitamin H or vitamin B7) is the essential cofactor of biotin-dependent carboxylases, such as pyruvate carboxylase and acetyl-CoA carboxylase. Mammals cannot synthesize biotin, while in bacteria, fungi, and plants it is synthesized from pimelate thioester through different pathways. In E. coli and many organisms, pimelate thioester is derived from malonyl-ACP. The pathway starts with the methylation to malonyl-ACP methyl ester, followed by the fatty acid chain elongation cycle to form pimeloyl-ACP methyl ester, which is then demethylated to form pimeloyl-ACP. Pimeloyl-ACP is converted to biotin through the final four steps in the biotin bicyclic ring assembly, which are conserved among biotin-producing organisms. In B. subtilis, biotin is derived from pimeloyl-ACP formed by oxidative cleavage of long-chain acyl-ACPs. Some bacteria synthesize biotin from pimeloyl-CoA derived from pimelate. Biotin is covalently attached to biotin-dependent carboxylase by biotin protein ligase, also known as holocarboxylase synthase in mammals, to form an active holocarboxylase. After degradation of the biotinylated carboxylase into biocytin, it is further degraded by biotinidase to release free biotin, which is recycled in holocarboxylase synthesis. Biotin is catabolized by beta-oxidation of the valeric acid side chain or oxidation of sulfur in the heterocyclic ring.

## Pimeloyl-ACP biosynthesis, BioC-BioH pathway, malonyl-ACP => pimeloyl-ACP (module M00572, complete in this genome)
1) Malonyl-[acyl-carrier protein] => Malonyl-[acp] methyl ester. S-Adenosyl-L-methionine + Malonyl-[acyl-carrier protein] <=> S-Adenosyl-L-homocysteine + Malonyl-[acp] methyl ester (R09543, EC 2.1.1.197). Catalysed by malonyl-CoA O-methyltransferase: F8A10_16335.
2) Malonyl-[acp] methyl ester => 3-Ketoglutaryl-[acp] methyl ester. Malonyl-[acp] methyl ester + Malonyl-[acyl-carrier protein] <=> 3-Ketoglutaryl-[acp] methyl ester + CO2 + Acyl-carrier protein (R10115, EC 2.3.1.179, 2.3.1.41). Catalysed by 3-oxoacyl-[acyl-carrier-protein] synthase I: fabB (F8A10_13035); 3-oxoacyl-[acyl-carrier-protein] synthase II: fabF (F8A10_18215).
3) 3-Ketoglutaryl-[acp] methyl ester => 3-Hydroxyglutaryl-[acp] methyl ester. 3-Ketoglutaryl-[acp] methyl ester + NADPH + H+ <=> 3-Hydroxyglutaryl-[acp] methyl ester + NADP+ (R10116, EC 1.1.1.100). Catalysed by 3-oxoacyl-[acyl-carrier protein] reductase: F8A10_01085, F8A10_05530, fabG (F8A10_12560), F8A10_20840.
4) 3-Hydroxyglutaryl-[acp] methyl ester => Enoylglutaryl-[acp] methyl ester. 3-Hydroxyglutaryl-[acp] methyl ester <=> Enoylglutaryl-[acp] methyl ester + H2O (R10117, EC 4.2.1.59). Catalysed by 3-hydroxyacyl-[acyl-carrier-protein] dehydratase: fabZ (F8A10_07880).
5) Enoylglutaryl-[acp] methyl ester => Glutaryl-[acp] methyl ester. Enoylglutaryl-[acp] methyl ester + NADPH + H+ <=> Glutaryl-[acp] methyl ester + NADP+ (R10118, EC 1.3.1.10). Catalysed by enoyl-[acyl-carrier protein] reductase I: fabI (F8A10_03155), F8A10_13040.
6) Glutaryl-[acp] methyl ester => 3-Ketopimeloyl-[acp] methyl ester. Glutaryl-[acp] methyl ester + Malonyl-[acyl-carrier protein] <=> 3-Ketopimeloyl-[acp] methyl ester + CO2 + Acyl-carrier protein (R10119, EC 2.3.1.179, 2.3.1.41). Catalysed by 3-oxoacyl-[acyl-carrier-protein] synthase I: fabB; 3-oxoacyl-[acyl-carrier-protein] synthase II: fabF.
7) 3-Ketopimeloyl-[acp] methyl ester => 3-Hydroxypimeloyl-[acp] methyl ester. 3-Ketopimeloyl-[acp] methyl ester + NADPH + H+ <=> 3-Hydroxypimeloyl-[acp] methyl ester + NADP+ (R10120, EC 1.1.1.100). Catalysed by 3-oxoacyl-[acyl-carrier protein] reductase: F8A10_01085, F8A10_05530, fabG, F8A10_20840.
8) 3-Hydroxypimeloyl-[acp] methyl ester => Enoylpimeloyl-[acp] methyl ester. 3-Hydroxypimeloyl-[acp] methyl ester <=> Enoylpimeloyl-[acp] methyl ester + H2O (R10121, EC 4.2.1.59). Catalysed by 3-hydroxyacyl-[acyl-carrier-protein] dehydratase: fabZ.
9) Enoylpimeloyl-[acp] methyl ester => Pimeloyl-[acyl-carrier protein] methyl ester. Enoylpimeloyl-[acp] methyl ester + NADPH + H+ <=> Pimeloyl-[acyl-carrier protein] methyl ester + NADP+ (R10122, EC 1.3.1.10). Catalysed by enoyl-[acyl-carrier protein] reductase I: fabI, F8A10_13040.
10) Pimeloyl-[acyl-carrier protein] methyl ester => Pimeloyl-[acyl-carrier protein]. Pimeloyl-[acyl-carrier protein] methyl ester + H2O <=> Pimeloyl-[acyl-carrier protein] + Methanol (R09725, EC 3.1.1.85). Catalysed by pimeloyl-[acyl-carrier protein] methyl ester esterase: F8A10_16330.

## Biotin biosynthesis, pimeloyl-ACP/CoA => biotin (module M00123, complete in this genome)
1) Pimeloyl-[acyl-carrier protein] => 8-Amino-7-oxononanoate. Pimeloyl-[acyl-carrier protein] + L-Alanine <=> 8-Amino-7-oxononanoate + Acyl-carrier protein + CO2 (R10124, EC 2.3.1.47). Catalysed by 8-amino-7-oxononanoate synthase: F8A10_16315.
2) New starting compound: Pimeloyl-CoA => 8-Amino-7-oxononanoate. Pimeloyl-CoA + L-Alanine <=> 8-Amino-7-oxononanoate + CoA + CO2 (R03210, EC 2.3.1.47). Catalysed by 8-amino-7-oxononanoate synthase: F8A10_16315.
3) 8-Amino-7-oxononanoate => 7,8-Diaminononanoate. S-Adenosyl-L-methionine + 8-Amino-7-oxononanoate <=> S-Adenosyl-4-methylthio-2-oxobutanoate + 7,8-Diaminononanoate (R03231, EC 2.6.1.62). Catalysed by adenosylmethionine---8-amino-7-oxononanoate aminotransferase: bioA (F8A10_16325).
4) 7,8-Diaminononanoate => Dethiobiotin. ATP + 7,8-Diaminononanoate + CO2 <=> ADP + Orthophosphate + Dethiobiotin (R03182, EC 6.3.3.3). Catalysed by dethiobiotin synthetase: bioD (F8A10_16320).
5) Dethiobiotin => Biotin. Dethiobiotin + Sulfur donor + 2 S-Adenosyl-L-methionine + 2 e- + 2 H+ <=> Biotin + 2 L-Methionine + 2 5'-Deoxyadenosine (R01078, EC 2.8.1.6). Catalysed by biotin synthase: bioB (F8A10_16310).

## Further reactions
8-Amino-7-(carboxyamino)nonanoate => Dethiobiotin. 8-Amino-7-(carboxyamino)nonanoate + ATP <=> Dethiobiotin + ADP + Orthophosphate (R12934, EC 6.3.3.3). Catalysed by dethiobiotin synthetase: bioD.
Biotin => Biotinyl-5'-AMP. ATP + Biotin <=> Diphosphate + Biotinyl-5'-AMP (R01074, EC 6.3.4.15). Catalysed by BirA family transcriptional regulator, biotin operon repressor / biotin---[acetyl-CoA-carboxylase] ligase: F8A10_02620.
Biotinyl-5'-AMP => Holo-[carboxylase]. Biotinyl-5'-AMP + Apo-[carboxylase] <=> AMP + Holo-[carboxylase] (R05145, EC 6.3.4.15). Catalysed by BirA family transcriptional regulator, biotin operon repressor / biotin---[acetyl-CoA-carboxylase] ligase: F8A10_02620.

## Modules complete in this genome
Biotin biosynthesis, pimeloyl-ACP/CoA => biotin (M00123)
Pimeloyl-ACP biosynthesis, BioC-BioH pathway, malonyl-ACP => pimeloyl-ACP (M00572)
